Lipoprotein biosynthesis (signal peptide cleavage) in Fructilactobacillus lindneri DSM 20690 = JCM 11027

Class: Protein modification. Proteins placed by automatic annotation (unreviewed entries).

Other members. Genes: lspA (IV52_GL000412, A0A0R2JPD5)
